Citrate cycle (TCA cycle) - Sedimenticola thiotaurini
KEGG pathway seds00020
Organism: Sedimenticola thiotaurini (Prokaryotes > Bacteria > other Gammaproteobacteria > Sedimenticola)
Derived from the reference map by orthology, which does not show that the pathway is active here.
Class: Metabolism > Carbohydrate metabolism

The citrate cycle (TCA cycle, Krebs cycle) is an important aerobic pathway for the final steps of the oxidation of carbohydrates and fatty acids. The cycle starts with acetyl-CoA, the activated form of acetate, derived from glycolysis and pyruvate oxidation for carbohydrates and from beta oxidation of fatty acids. The two-carbon acetyl group in acetyl-CoA is transferred to the four-carbon compound of oxaloacetate to form the six-carbon compound of citrate. In a series of reactions two carbons in citrate are oxidized to CO2 and the reaction pathway supplies NADH for use in the oxidative phosphorylation and other metabolic processes. The pathway also supplies important precursor metabolites including 2-oxoglutarate. At the end of the cycle the remaining four-carbon part is transformed back to oxaloacetate. According to the genome sequence data, many organisms seem to lack genes for the full cycle, but contain genes for specific segments.

Citrate cycle (TCA cycle, Krebs cycle) (module M00009, complete in this genome)
Step 1: Acetyl-CoA + Oxaloacetate <=> Citrate. Citrate + CoA <=> Acetyl-CoA + H2O + Oxaloacetate (R00351, EC 2.3.3.1). Catalysed by citrate synthase: gltA (AAY24_13340), gltA (AAY24_15185).
Step 2: Citrate <=> Isocitrate. Citrate <=> cis-Aconitate + H2O (R01325, EC 4.2.1.3). Catalysed by aconitate hydratase 2 / 2-methylisocitrate dehydratase: AAY24_04670; aconitate hydratase A / 2-methylisocitrate dehydratase: acnA (AAY24_04750). Then: Isocitrate <=> cis-Aconitate + H2O (R01900, EC 4.2.1.3). Catalysed by aconitate hydratase 2 / 2-methylisocitrate dehydratase: AAY24_04670; aconitate hydratase A / 2-methylisocitrate dehydratase: acnA. Alternatively: Citrate <=> Isocitrate (R01324, EC 4.2.1.3). Catalysed by aconitate hydratase 2 / 2-methylisocitrate dehydratase: AAY24_04670; aconitate hydratase A / 2-methylisocitrate dehydratase: acnA.
Step 3: Isocitrate => 2-Oxoglutarate. Isocitrate + NADP+ <=> Oxalosuccinate + NADPH + H+ (R01899, EC 1.1.1.42). Catalysed by isocitrate dehydrogenase: AAY24_04970. Then: Oxalosuccinate <=> 2-Oxoglutarate + CO2 (R00268, EC 1.1.1.42). Catalysed by isocitrate dehydrogenase: AAY24_04970. Alternatively: Isocitrate + NADP+ <=> 2-Oxoglutarate + CO2 + NADPH + H+ (R00267, EC 1.1.1.42). Catalysed by isocitrate dehydrogenase: AAY24_04970.
Step 4: 2-Oxoglutarate + Enzyme N6-(lipoyl)lysine => [Dihydrolipoyllysine-residue succinyltransferase] S-succinyldihydrolipoyllysine. 2-Oxoglutarate + Thiamin diphosphate <=> 3-Carboxy-1-hydroxypropyl-ThPP + CO2 (R00621, EC 1.2.4.2). Catalysed by 2-oxoglutarate dehydrogenase E1 component: sucA (AAY24_07930). Then: 3-Carboxy-1-hydroxypropyl-ThPP + Enzyme N6-(lipoyl)lysine <=> [Dihydrolipoyllysine-residue succinyltransferase] S-succinyldihydrolipoyllysine + Thiamin diphosphate (R03316, EC 1.2.4.2). Catalysed by 2-oxoglutarate dehydrogenase E1 component: sucA. Alternatively: 2-Oxoglutarate + Enzyme N6-(lipoyl)lysine <=> [Dihydrolipoyllysine-residue succinyltransferase] S-succinyldihydrolipoyllysine + CO2 (R01700, EC 1.2.4.2). Catalysed by 2-oxoglutarate dehydrogenase E1 component: sucA.
Step 5: [Dihydrolipoyllysine-residue succinyltransferase] S-succinyldihydrolipoyllysine <=> Succinyl-CoA + Enzyme N6-(dihydrolipoyl)lysine. Succinyl-CoA + Enzyme N6-(dihydrolipoyl)lysine <=> CoA + [Dihydrolipoyllysine-residue succinyltransferase] S-succinyldihydrolipoyllysine (R02570, EC 2.3.1.61). Catalysed by 2-oxoglutarate dehydrogenase E2 component (dihydrolipoamide succinyltransferase): AAY24_07935.
Step 6: Enzyme N6-(dihydrolipoyl)lysine <=> Enzyme N6-(lipoyl)lysine. Enzyme N6-(dihydrolipoyl)lysine + NAD+ <=> Enzyme N6-(lipoyl)lysine + NADH + H+ (R07618, EC 1.8.1.4). Catalysed by dihydrolipoyl dehydrogenase: AAY24_01100, AAY24_07655, AAY24_15820.
  Alternative to steps 4-5: 2-Oxoglutarate <=> Succinyl-CoA. 2 Reduced ferredoxin + Succinyl-CoA + CO2 + 2 H+ <=> 2 Oxidized ferredoxin + 2-Oxoglutarate + CoA (R01197, EC 1.2.7.11, 1.2.7.3). Catalysed by 2-oxoglutarate/2-oxoacid ferredoxin oxidoreductase subunit alpha: AAY24_10100; 2-oxoglutarate/2-oxoacid ferredoxin oxidoreductase subunit beta: AAY24_10105.
Step 7: Succinyl-CoA <=> Succinate. ATP + Succinate + CoA <=> ADP + Orthophosphate + Succinyl-CoA (R00405, EC 6.2.1.5). Catalysed by succinyl-CoA synthetase alpha subunit: AAY24_09310; succinyl-CoA synthetase beta subunit: sucC (AAY24_09315). Alternatively: Succinyl-CoA + Acetate <=> Acetyl-CoA + Succinate (R10343, EC 2.8.3.18). Catalysed by succinyl-CoA:acetate CoA-transferase: AAY24_08530.
Step 8: Succinate <=> Fumarate. Quinone + Succinate <=> Hydroquinone + Fumarate (R02164, EC 1.3.5.1). Catalysed by succinate dehydrogenase flavoprotein subunit: sdhA (AAY24_04070); succinate dehydrogenase iron-sulfur subunit: sdhB (AAY24_04065); succinate dehydrogenase cytochrome b subunit: AAY24_04080; succinate dehydrogenase membrane anchor subunit: AAY24_04075.
Step 9: Fumarate <=> (S)-Malate. (S)-Malate <=> Fumarate + H2O (R01082, EC 4.2.1.2). Catalysed by fumarate hydratase, class I: AAY24_07950; fumarate hydratase, class II: aspA (AAY24_06630).
Step 10: (S)-Malate <=> Oxaloacetate. (S)-Malate + NAD+ <=> Oxaloacetate + NADH + H+ (R00342, EC 1.1.1.37). Catalysed by malate dehydrogenase: AAY24_13315.

Pyruvate oxidation, pyruvate => acetyl-CoA (module M00307, complete in this genome)
Step 1: Pyruvate + Thiamin diphosphate => 2-(alpha-Hydroxyethyl)thiamine diphosphate. Pyruvate + Thiamin diphosphate <=> 2-(alpha-Hydroxyethyl)thiamine diphosphate + CO2 (R00014, EC 1.2.4.1). Catalysed by pyruvate dehydrogenase E1 component: aceE (AAY24_01110), aceE (AAY24_15810).
Step 2: 2-(alpha-Hydroxyethyl)thiamine diphosphate + Enzyme N6-(lipoyl)lysine <=> [Dihydrolipoyllysine-residue acetyltransferase] S-acetyldihydrolipoyllysine + Thiamin diphosphate (R03270, EC 1.2.4.1). Catalysed by pyruvate dehydrogenase E1 component: aceE.
Step 3: [Dihydrolipoyllysine-residue acetyltransferase] S-acetyldihydrolipoyllysine <=> Acetyl-CoA + Enzyme N6-(dihydrolipoyl)lysine. Acetyl-CoA + Enzyme N6-(dihydrolipoyl)lysine <=> CoA + [Dihydrolipoyllysine-residue acetyltransferase] S-acetyldihydrolipoyllysine (R02569, EC 2.3.1.12). Catalysed by pyruvate dehydrogenase E2 component (dihydrolipoyllysine-residue acetyltransferase): AAY24_01105, AAY24_15815.
  Alternative to steps 1-3: Pyruvate => Acetyl-CoA. Pyruvate + CoA + NAD+ <=> Acetyl-CoA + CO2 + NADH + H+ (R00209, EC 1.2.1.104). Catalysed by pyruvate dehydrogenase E1 component: aceE; dihydrolipoyl dehydrogenase: AAY24_01100, AAY24_07655, AAY24_15820; pyruvate dehydrogenase E2 component (dihydrolipoyllysine-residue acetyltransferase): AAY24_01105, AAY24_15815. Alternatively: 2 Reduced ferredoxin + Acetyl-CoA + CO2 + 2 H+ <=> 2 Oxidized ferredoxin + Pyruvate + CoA (R01196, EC 1.2.7.1, 1.2.7.11). Catalysed by 2-oxoglutarate/2-oxoacid ferredoxin oxidoreductase subunit alpha: AAY24_10100; 2-oxoglutarate/2-oxoacid ferredoxin oxidoreductase subunit beta: AAY24_10105; pyruvate-ferredoxin/flavodoxin oxidoreductase: AAY24_02925, AAY24_15350. Alternatively: Pyruvate + CoA + Oxidized flavodoxin <=> Acetyl-CoA + CO2 + Reduced flavodoxin (R10866, EC 1.2.8.1). Catalysed by pyruvate-ferredoxin/flavodoxin oxidoreductase: AAY24_02925, AAY24_15350.
Step 4: Enzyme N6-(dihydrolipoyl)lysine <=> Enzyme N6-(lipoyl)lysine. Reaction R07618 (AAY24_01100, AAY24_07655, AAY24_15820), as in step 6 of module M00009.

Modules complete in this genome
  Citrate cycle, first carbon oxidation, oxaloacetate => 2-oxoglutarate (M00010)
  Citrate cycle, second carbon oxidation, 2-oxoglutarate => oxaloacetate (M00011)
  Citrate cycle (TCA cycle, Krebs cycle) (M00009)
  Pyruvate oxidation, pyruvate => acetyl-CoA (M00307)
